1229621.4 (emmamglass/ProbioticsAndWomensHealth): Propanoate metabolism
Organism: Anaerostipes rhamnosivorans
11 reactions and 22 genes.
The model file names no subsystems; reactions are grouped by the subsystem or pathway that their identifiers have in BiGG, VMH, KEGG or MetaCyc, so a group may be only a fragment of its pathway.
The model names genes by KEGG entries, such as arf:AR1Y2_2463. These are probably homologs, not this organism's own genes.

1. 2-Hydroxybutyrate:NAD+ oxidoreductase, EC 1.1.1.27
   2-Hydroxybutyrate + NAD <=> NADH + H+ + 2-Oxobutyrate  (cytosol)
   Genes: arf:AR1Y2_2463 or arf:AR1Y2_2205

2. 2-Oxobutanoate formate lyase, EC 2.3.1.-, 2.3.1.54
   2-Oxobutyrate + CoA <=> Propionyl-CoA + Formate  (cytosol)
   Genes: ciu:G4D55_04630 or arf:AR1Y2_2993 or arf:AR1Y2_3300 or pace:A6070_05715 or cno:NT01CX_1220 or arf:AR1Y2_0955 or lgo:JCM16774_0623

3. Lactoyl-Coa:Propanoate Coa-Transferase, EC 2.8.3.-, 2.8.3.1
   Lactoyl-CoA + Propionate <=> Propionyl-CoA + L-Lactate  (cytosol)
   Genes: arf:AR1Y2_3144 or arf:AR1Y2_1115

4. Propionyladenylate:Coa Propionyltransferase, EC 6.2.1.1, 6.2.1.17
   CoA + Propionyladenylate <=> AMP + H+ + Propionyl-CoA  (cytosol)
   Genes: rch:RUM_09930

5. PTAALT-RXN, EC 2.3.1.-, 2.3.1.222, 2.3.1.8
   Phosphate + Propionyl-CoA <=> Propionyl phosphate + CoA  (cytosol)
   Genes: arf:AR1Y2_2328

6. ATP:propanoate phosphotransferase, EC 2.7.2.1, 2.7.2.15
   ATP + Propionate <=> ADP + Propionyl phosphate  (cytosol)
   Genes: arf:AR1Y2_2327

7. Acetoacetyl-CoA:acetate CoA-transferase, EC 2.8.3.-, 2.8.3.8
   Acetoacetyl-CoA + Acetate <=> Acetoacetate + Acetyl-CoA  (cytosol)
   Genes: arf:AR1Y2_1560 or arf:AR1Y2_0565 or arf:AR1Y2_0564

8. Propane-1,3-diol:NAD+ 1-oxidoreductase, EC 1.1.1.1, 1.1.1.202
   Propanal + NADH + H+ <=> Optal + NAD  (cytosol)
   Genes: arf:AR1Y2_0514 or bce:BC2176

9. Glycerone-Phosphate Phosphate-Lyase (Methylglyoxal-Forming), EC 4.2.3.3
   Glycerone-phosphate => Phosphate + 2-Oxopropanal  (cytosol)
   Genes: arf:AR1Y2_2296 or arf:AR1Y2_2620

10. ATP:propanoate adenyltransferase, EC 6.2.1.1, 6.2.1.17
   ATP + Propionate => Propionyladenylate + PPi  (cytosol)
   Genes: rch:RUM_09930

11. Propane-1,2-diol:NAD+ oxidoreductase, EC 1.1.1.77
   1,2-Propanediol + NAD <=> NADH + H+ + L-Lactaldehyde  (cytosol)
   Genes: arf:AR1Y2_0175